Pentose phosphate pathway in Rhizobium deserti

Class: Carbohydrate degradation. Proteins placed by automatic annotation (unreviewed entries).

Sub-pathway: D-ribose 5-phosphate from D-ribulose 5-phosphate (non-oxidative stage)
Step 1 of 1: ribose-5-phosphate isomerase (EC 5.3.1.6). Genes: rpiA (E2F50_07120, A0A4R5UIY5)
  aldehydo-D-ribose 5-phosphate = D-ribulose 5-phosphate [RHEA:14657]

Sub-pathway: D-glyceraldehyde 3-phosphate and beta-D-fructose 6-phosphate from D-ribose 5-phosphate and D-xylulose 5-phosphate (non-oxidative stage)
Step 2 of 3: transaldolase (EC 2.2.1.2). Genes: tal (E2F50_05165, A0A4R5UP07)
  D-sedoheptulose 7-phosphate + D-glyceraldehyde 3-phosphate = D-erythrose 4-phosphate + beta-D-fructose 6-phosphate [RHEA:17053]

Sub-pathway: D-ribulose 5-phosphate from D-glucose 6-phosphate (oxidative stage)
Step 1 of 3: glucose-6-phosphate dehydrogenase (NADP(+)) (EC 1.1.1.49); glucose-6-phosphate dehydrogenase [NAD(P)(+)] (EC 1.1.1.363). Genes: zwf (E2F50_12440, A0A4R5UGM3), zwf (E2F50_12900, A0A4R5UGU1)
  D-glucose 6-phosphate + NADP(+) = 6-phospho-D-glucono-1,5-lactone + NADPH + H(+) [RHEA:15841]
Step 2 of 3: 6-phosphogluconolactonase (EC 3.1.1.31). Genes: pgl (E2F50_12445, A0A4R5UGU7)
  6-phospho-D-glucono-1,5-lactone + H2O = 6-phospho-D-gluconate + H(+) [RHEA:12556]
Step 3 of 3: phosphogluconate dehydrogenase (NADP(+)-dependent, decarboxylating) (EC 1.1.1.44). Genes: gndA (E2F50_00600, A0A4V3APQ3)
  6-phospho-D-gluconate + NADP(+) = D-ribulose 5-phosphate + CO2 + NADPH [RHEA:10116]

Not placed at a step:
Other members. Genes: gnd (E2F50_18445, A0A4R5UB71)
